Glutathione biosynthesis in Senna tora

Class: Sulfur metabolism. Proteins placed by automatic annotation (unreviewed entries).

Sub-pathway: glutathione from L-cysteine and L-glutamate
Step 2 of 2: glutathione synthase (EC 6.3.2.3). Genes: G2W53_044257 (A0A834W474), G2W53_023334 (A0A834WI43)
  gamma-L-glutamyl-L-cysteine + glycine + ATP = glutathione + ADP + phosphate + H(+) [RHEA:13557]

Not placed at a step:
Other members. Genes: G2W53_019443 (A0A834TUZ5)
